MapMan bin: Cell wall organisation > hemicellulose > xylan > modification and degradation > O-acetyltransferase (RWA)
Species: Oryza brachyantha
Database: MapMan bin assignment (PLAZA 5.0)
Identifier: 21.2.2.2.1
Parent bin: Cell wall organisation > hemicellulose > xylan > modification and degradation

Genes assigned to this bin (3):
- LOC102719434 (protein REDUCED WALL ACETYLATION 3-like)
- LOC102715306 (protein REDUCED WALL ACETYLATION 3-like)
- LOC102704130 (protein REDUCED WALL ACETYLATION 1-like)
